Fructose-bisphosphate aldolase A (Aldoa, UniProt Q63038)

Organism: Rattus norvegicus
EC: 4.1.2.13
Copies in the complex: 4

Function:
Plays a key role in glycolysis and gluconeogenesis. In addition, may also function as scaffolding protein (By similarity).

Reactions catalysed:
Fructose 1,6-bisphosphate <=> Dihydroxyacetone phosphate + D-Glyceraldehyde 3-phosphate
Fructose 1-phosphate <=> Dihydroxyacetone phosphate + Glyceraldehyde
Fructose 1,6-bisphosphate => D-Glyceraldehyde 3-phosphate + Dihydroxyacetone phosphate